Glycerol degradation via glycerol kinase pathway in Bordetella genomosp. 2

Class: Polyol metabolism. Proteins placed by automatic annotation (unreviewed entries).

Sub-pathway: sn-glycerol 3-phosphate from glycerol
Step 1 of 1: glycerol kinase (EC 2.7.1.30). Genes: glpK (CAL24_02390, A0A261VYF6)
  glycerol + ATP = sn-glycerol 3-phosphate + ADP + H(+) [RHEA:21644]
